Organism: Quadrisphaera setariae. Proteins placed by automatic annotation (unreviewed entries).

Sub-pathway: betaine aldehyde from choline (cytochrome c reductase route)
Step 1 of 1: choline dehydrogenase (EC 1.1.99.1). Genes: betA (FMM08_06090, A0A5C8ZIT0)
  choline + A = betaine aldehyde + AH2 [RHEA:17433]

Pathway: betaine biosynthesis via choline pathway (amine and polyamine biosynthesis) in Quadrisphaera setariae.
